Nitrogen metabolism in Cellvibrio mixtus subsp mixtus J3 8
Subsystem of EMBL GEMs Cellvibrio mixtus subsp mixtus J3 8, a genome-scale metabolic model of Cellvibrio mixtus subsp mixtus J3 8. It holds 6 reactions and 5 genes.
The model file names no subsystems; reactions are grouped by the subsystem or pathway that their identifiers have in BiGG, VMH, KEGG or MetaCyc, so a group may be only a fragment of its pathway.

reaction | equation | compartment | EC | gene rule | PMID
AGMDA: Agmatine deaminase | Agmatine + H2O → H+ + Ammonium + N-Carbamoylputrescine | cytosol | 3.5.3.12 | WP_039914071.1 | -
CBPAH: N-carbamoylputrescine amidohydrolase | 2 H+ + 2 H2O + N-Carbamoylputrescine → Bicarbonate + Ammonium + Putrescine | cytosol | - | WP_039914070.1 | -
CYNTAH: Cyanate aminohydrolase | Cyanate + 3 H+ + Bicarbonate → 2 CO2 + Ammonium | cytosol | 4.2.1.104 | WP_039916111.1 | -
GLYCL_2: GLYCL 2 | CO2 + 5,10-Methylenetetrahydrofolate + Nicotinamide adenine dinucleotide - reduced + Ammonium → Glycine + Nicotinamide adenine dinucleotide + 5,6,7,8-Tetrahydrofolate | cytosol | 2.1.2.10 | WP_039915304.1 | -
NAR_syn: Ferredoxin-nitrate reductase | 2 H+ + Nitrate + 2 Reduced ferredoxin → H2O + Nitrite + 2 Oxidized ferredoxin | cytosol | 1.7.7.2 | WP_039917317.1 | -
NTRIR4pp: Nitrite Reductase (Menaquinole-8, periplasm) | 3 Menaquinol 8 [cytosol] + 2 H+ [periplasm] + Nitrite [periplasm] → 3 Menaquinone 8 [cytosol] + 2 H2O [periplasm] + Ammonium [periplasm] | several | - | - | -

Genes: WP_039914071.1, WP_039914070.1, WP_039916111.1, WP_039915304.1, WP_039917317.1